# Protein processing in endoplasmic reticulum - Bradysia coprophila
KEGG pathway bcoo04141
Organism: Bradysia coprophila (Eukaryotes > Animals > Insects > Diptera)
Genes are placed on KEGG's reference pathway by orthology. The organism may not use every step.
Class: Genetic Information Processing > Folding, sorting and degradation

The endoplasmic reticulum (ER) is a subcellular organelle where proteins are folded with the help of lumenal chaperones. Newly synthesized peptides enter the ER via the sec61 pore and are glycosylated. Correctly folded proteins are packaged into transport vesicles that shuttle them to the Golgi complex. Misfolded proteins are retained within the ER lumen in complex with molecular chaperones. Proteins that are terminally misfolded bind to BiP and are directed toward degradation through the proteasome in a process called ER-associated degradation (ERAD). Accumulation of misfolded proteins in the ER causes ER stress and activates a signaling pathway called the unfolded protein response (UPR). In certain severe situations, however, the protective mechanisms activated by the UPR are not sufficient to restore normal ER function and cells die by apoptosis.

Interactions and regulation (reference wiring, genes placed by orthology)
Sec13/Sec31 binds Sec23/Sec24CD/Sec24AB and Sar1.
119081962 [PREB] activates Sar1.
Ero1L activates Pdi group (Pdi, CaBP1, wbl, prtp, 119072450 [PDIA1], 119085494 [TXNDC5]).
119066170 [BCAP31] binds the complex of l(1)G0320 group (l(1)G0320, SsRbeta, Tapdelta, 119076234 [SSR3]) + Sec61alpha/Sec61beta/119084069 [SEC61G].
Gint3/p47 binds TER94/119074019 [VCP].
Npl4 binds TER94/119074019 [VCP] and Ufd1.
119067086 [EIF2AK3] activates eIF2alpha by phosphorylation.
eIF2alpha activates crc.
wfs1 inhibits Atf6.
Ire1/119067284 [ERN1] activates Xbp1.
Ask1 activates 119074769 [MAP2K7].
119074769 [MAP2K7] activates bsk.

Genes
119073905: dolichyl-diphosphooligosaccharide---protein glycosyltransferase subunit 4 [K00730]
GCS1 (119085317): mannosyl-oligosaccharide glucosidase GCS1 [K01228; EC 3.2.1.106]
119067525: mannosyl-oligosaccharide alpha-1,2-mannosidase IA isoform X1 [K01230; EC 3.2.1.113]
119077296: mannosyl-oligosaccharide alpha-1,2-mannosidase IA-like [K01230; EC 3.2.1.113]
Pngl (119079744): peptide-N(4)-(N-acetyl-beta- glucosaminyl)asparagine amidase [K01456; EC 3.5.1.52]
119068888: S-phase kinase-associated protein 1-like [K03094]
119074443: S-phase kinase-associated protein 1-like [K03094]
119076910: S-phase kinase-associated protein 1-like [K03094]
119076911: S-phase kinase-associated protein 1-like [K03094]
119076913: S-phase kinase-associated protein 1-like [K03094]
119076914: S-phase kinase-associated protein 1-like [K03094]
119076915: S-phase kinase-associated protein 1-like [K03094]
eIF2alpha (119071049): eukaryotic translation initiation factor 2 subunit 1 [K03237]
119068977: heat shock 70 kDa protein cognate 2-like [K03283]
119070753: heat shock protein 70 B2-like [K03283]
119070754: heat shock protein 70 B2-like [K03283]
119072554: heat shock protein 70 B2-like [K03283]
Hsc70-4 (119072742): heat shock 70 kDa protein cognate 4 [K03283]
119073339: heat shock cognate 71 kDa protein-like [K03283]
119077369: heat shock 70 kDa protein-like [K03283]
Roc1a (119080998): RING-box protein 1A [K03868; EC 2.3.2.32]
Hsp83 (119080004): heat shock protein 83 [K04079]
crc (119075668): cyclic AMP-dependent transcription factor ATF-4 [K04374]
Ask1 (119081649): mitogen-activated protein kinase kinase kinase 15 isoform X1 [K04426; EC 2.7.11.25]
119074769: dual specificity mitogen-activated protein kinase kinase hemipterous-like isoform X1 [K04431; EC 2.7.12.2]
bsk (119078838): stress-activated protein kinase JNK isoform X1 [K04440; EC 2.7.11.24]
Ubqn (119074475): ubiquilin-1 [K04523]
119071489: ubiquitin-conjugating enzyme E2 J2-like [K04554; EC 2.3.2.23]
119079534: ubiquitin-conjugating enzyme E2 J2 [K04554; EC 2.3.2.23]
Ubc7 (119068783): ubiquitin-conjugating enzyme E2 G2 [K04555; EC 2.3.2.23]
park (119080717): E3 ubiquitin-protein ligase parkin [K04556; EC 2.3.2.31]
Tapdelta (119082008): translocon-associated protein subunit delta [K04571]
119069480: neutral alpha-glucosidase AB-like [K05546; EC 3.2.1.207]
GCS2alpha (119071884): neutral alpha-glucosidase AB [K05546; EC 3.2.1.207]
119084624: LOW QUALITY PROTEIN: neutral alpha-glucosidase C-like [K05546; EC 3.2.1.207]
eff (119084917): ubiquitin-conjugating enzyme E2-17 kDa [K06689; EC 2.3.2.23]
Stt3B (119067260): dolichyl-diphosphooligosaccharide--protein glycosyltransferase subunit STT3B [K07151; EC 2.4.99.18]
Stt3A (119068976): dolichyl-diphosphooligosaccharide--protein glycosyltransferase subunit STT3A [K07151; EC 2.4.99.18]
119084069: protein transport protein Sec61 gamma-2 subunit [K07342]
S2P (119072586): membrane-bound transcription factor site-2 protease [K07765; EC 3.4.24.85]
Sar1 (119069980): GTP-binding protein SAR1b [K07953; EC 3.6.5.-]
Cnx99A (119082064): calnexin isoform X1 [K08054]
119076376: LOW QUALITY PROTEIN: protein disulfide-isomerase A3-like [K08056; EC 5.3.4.1]
119081678: protein disulfide-isomerase A3-like [K08056; EC 5.3.4.1]
119084864: protein disulfide-isomerase A3-like [K08056; EC 5.3.4.1]
Calr (119070573): calreticulin [K08057]
GCS2beta (119069212): protein kinase C substrate 80K-H [K08288]
119071878: membrane-bound transcription factor site-1 protease-like isoform X1 [K08653; EC 3.4.21.112]
119067284: uncharacterized protein LOC119067284 [K08852; EC 2.7.11.1, 3.1.26.-]
Ire1 (119081725): serine/threonine-protein kinase/endoribonuclease IRE1 isoform X1 [K08852; EC 2.7.11.1, 3.1.26.-]
119067086: eukaryotic translation initiation factor 2-alpha kinase-like [K08860; EC 2.7.11.1]
Xbp1 (119074273): uncharacterized protein LOC119074273 [K09027]
Atf6 (119073475): cyclic AMP-dependent transcription factor ATF-6 alpha [K09054]
Sec61beta (119082360): protein transport protein Sec61 subunit beta [K09481]
Hsp110 (119071152): heat shock 70 kDa protein 4 isoform X1 [K09485]
119071735: 97 kDa heat shock protein-like [K09485]
Grp170 (119077813): hypoxia up-regulated protein 1 isoform X1 [K09486]
Gp93 (119067352): endoplasmin [K09487]
Hsc70-3 (119071389): endoplasmic reticulum chaperone BiP [K09490; EC 5.6.1.10]
119078507: endoplasmic reticulum chaperone BiP-like isoform X1 [K09490; EC 5.6.1.10]
119069844: dnaJ homolog subfamily A member 1-like [K09502]
119069846: dnaJ homolog subfamily A member 1-like isoform X1 [K09502]
119070296: dnaJ homolog subfamily A member 4-like [K09502]
119070299: dnaJ homolog subfamily A member 1-like [K09502]
119070300: dnaJ homolog subfamily A member 4-like [K09502]
119085916: dnaJ homolog subfamily A member 2-like [K09503]
mrj (119071664): dnaJ homolog subfamily B member 6-B isoform X1 [K09508]
119078495: dnaJ homolog shv [K09517]
119066590: uncharacterized protein LOC119066590 [K09518]
119075541: dnaJ homolog subfamily B member 12-like [K09518]
119075800: dnaJ homolog subfamily B member 12-like [K09518]
119084470: dnaJ homolog subfamily B member 12-like [K09518]
119068346: uncharacterized protein F54F2.9 [K09521]
P58IPK (119069115): dnaJ homolog subfamily C member 3 [K09523]
119073167: dnaJ homolog subfamily C member 5 homolog isoform X1 [K09525]
119073168: dnaJ homolog subfamily C member 5 homolog isoform X1 [K09525]
Sec63 (119075981): translocation protein SEC63 homolog [K09540]
119066796: heat shock protein 23-like [K09542]
l(2)efl (119067694): protein lethal(2)essential for life [K09542]
119085851: BAG family molecular chaperone regulator 2 [K09556]
STUB1 (119072761): E3 ubiquitin-protein ligase CHIP [K09561; EC 2.3.2.27]
119072790: hsp70-binding protein 1-like [K09562]
Pdi (119066839): protein disulfide-isomerase [K09580; EC 5.3.4.1]
119072450: protein disulfide-isomerase-like [K09580; EC 5.3.4.1]
CaBP1 (119078936): protein disulfide-isomerase A6 homolog [K09584; EC 5.3.4.1]
wbl (119066372): protein windbeutel [K09586]
ergic53 (119073510): protein ERGIC-53 [K10080]
119082558: vesicular integral-membrane protein VIP36 [K10082]
Edem1 (119068726): ER degradation enhancer, mannosidase alpha-like 2 [K10085]
Edem2 (119075182): ER degradation enhancer, mannosidase alpha-like 3 [K10086]
119074531: F-box only protein 27-like [K10100]
Ube2g1 (119081834): ubiquitin-conjugating enzyme E2 G1 [K10575; EC 2.3.2.23]
Ube4B (119075607): ubiquitin conjugation factor E4 B [K10597; EC 2.3.2.27]
sip3 (119074468): E3 ubiquitin-protein ligase HRD1 [K10601; EC 2.3.2.27]
119078387: E3 ubiquitin-protein ligase AMFR-like [K10636; EC 2.3.2.36]
119082153: E3 ubiquitin-protein ligase AMFR-like isoform X1 [K10636; EC 2.3.2.36]
119079994: E3 ubiquitin-protein ligase MARCHF6 [K10661; EC 2.3.2.27]
119083724: E3 ubiquitin-protein ligase RNF185-like isoform X1 [K10666; EC 2.3.2.27]
Rad23 (119081019): UV excision repair protein RAD23 [K10839]
Ero1L (119068352): ERO1-like protein alpha [K10950; EC 1.8.4.-]
Sec61alpha (119071486): protein transport protein Sec61 subunit alpha [K10956]
Der-1 (119084621): Derlin-1 [K11519]
Uggt (119084188): UDP-glucose:glycoprotein glucosyltransferase [K11718; EC 2.4.1.-]
119080764: ataxin-3-like [K11863; EC 3.4.22.-]
Trp1 (119066445): translocation protein SEC62 isoform X1 [K12275]
119077009: dolichyl-diphosphooligosaccharide---protein glycosyltransferase subunit 1 (ribophorin I) [K12666]
119083464: dolichyl-diphosphooligosaccharide--protein glycosyltransferase subunit 2-like [K12667]
Dad1 (119070886): dolichyl-diphosphooligosaccharide---protein glycosyltransferase subunit DAD1/OST2 [K12668]
Ost48 (119067136): dolichyl-diphosphooligosaccharide---protein glycosyltransferase subunit DDOST/WBP1 [K12670]
l(1)G0320 (119069061): translocon-associated protein subunit alpha [K13249]
SsRbeta (119077861): translocon-associated protein subunit beta [K13250]
119076234: translocon-associated protein subunit gamma [K13251]
TER94 (119073996): transitional endoplasmic reticulum ATPase TER94 [K13525]
119074019: transitional endoplasmic reticulum ATPase TER94-like [K13525]
119079303: ubiquitin thioesterase OTU1-like [K13719; EC 3.1.2.-]
119079304: ubiquitin thioesterase OTU1-like [K13719; EC 3.1.2.-]
prtp (119069737): thioredoxin domain-containing protein 5 [K13984; EC 5.3.4.1]
119085494: thioredoxin domain-containing protein 5 homolog [K13984; EC 5.3.4.1]
Der-2 (119067544): Derlin-2/3 [K13989]
Sil1 (119076307): nucleotide exchange factor SIL1 [K14001]
119081962: prolactin regulatory element-binding protein [K14003]
Sec13 (119068690): protein SEC13 homolog [K14004]
Sec31 (119079699): protein transport protein Sec31A [K14005]
Sec23 (119069483): protein transport protein Sec23A isoform X1 [K14006]
Sec24CD (119066066): protein transport protein Sec24C [K14007]
Sec24AB (119081655): protein transport protein Sec24A [K14007]
119085973: endoplasmic reticulum lectin 1 [K14008]
119066170: B-cell receptor-associated protein 31 isoform X1 [K14009]
TRAM (119078997): translocating chain-associated membrane protein 1 [K14010]
Gint3 (119079505): UBX domain-containing protein 6 [K14011]
p47 (119079336): NSFL1 cofactor p47 [K14012]
Npl4 (119068580): nuclear protein localization protein 4 [K14015]
Ufd1 (119084281): ubiquitin fusion degradation protein 1 [K14016]
Plap (119075609): phospholipase A-2-activating protein [K14018]
wfs1 (119081779): wolfamin [K14020]
119081837: SEL1 protein [K14026]
Ostgamma (119082829): dolichyl-diphosphooligosaccharide---protein glycosyltransferase subunit MAGT1/TUSC3 [K19478]
alpha-Man-Ib (119067882): endoplasmic reticulum mannosyl-oligosaccharide 1,2-alpha-mannosidase [K23741; EC 3.2.1.209]
119071283: putative oligosaccharyltransferase complex subunit CG9662 [K26501]
kud (119072690): transmembrane protein 258 [K26502]
119078135: dolichyl-diphosphooligosaccharide--protein glycosyltransferase subunit KCP2 [K28202]
